A KEGG organism pathway
Organism: Nocardioides panacisoli (Prokaryotes > Bacteria > Actinomycetota > Nocardioides)
Derived from the reference map by orthology, which does not show that the pathway is active here.

[Reactions]
  L-Aspartate => 4-Phospho-L-aspartate. ATP + L-Aspartate <=> ADP + 4-Phospho-L-aspartate (R00480, EC 2.7.2.4). Catalysed by aspartate kinase: KUV85_15340.
  Sulfate => Adenylyl sulfate. ATP + Sulfate <=> Diphosphate + Adenylyl sulfate (R00529, EC 2.7.7.4). Catalysed by sulfate adenylyltransferase subunit 1: KUV85_16820; sulfate adenylyltransferase subunit 2: cysD (KUV85_16825); sulfate adenylyltransferase: cysC (KUV85_16850).
  Pyruvate + L-Aspartate 4-semialdehyde => (2S,4S)-4-Hydroxy-2,3,4,5-tetrahydrodipicolinate. L-Aspartate 4-semialdehyde + Pyruvate <=> (2S,4S)-4-Hydroxy-2,3,4,5-tetrahydrodipicolinate + H2O (R10147, EC 4.3.3.7). Catalysed by 4-hydroxy-tetrahydrodipicolinate synthase: dapA (KUV85_06460).
  (2S,4S)-4-Hydroxy-2,3,4,5-tetrahydrodipicolinate => 2,3,4,5-Tetrahydrodipicolinate. 2,3,4,5-Tetrahydrodipicolinate + NAD+ + H2O <=> (2S,4S)-4-Hydroxy-2,3,4,5-tetrahydrodipicolinate + NADH + H+ (R04198, EC 1.17.1.8). Catalysed by 4-hydroxy-tetrahydrodipicolinate reductase: dapB (KUV85_07650).
  (2S,4S)-4-Hydroxy-2,3,4,5-tetrahydrodipicolinate => 2,3,4,5-Tetrahydrodipicolinate. 2,3,4,5-Tetrahydrodipicolinate + NADP+ + H2O <=> (2S,4S)-4-Hydroxy-2,3,4,5-tetrahydrodipicolinate + NADPH + H+ (R04199, EC 1.17.1.8). Catalysed by 4-hydroxy-tetrahydrodipicolinate reductase: dapB.

[Other genes on the map]
  KUV85_15345: aspartate-semialdehyde dehydrogenase [K00133; EC 1.2.1.11]

The pathway described above: Monobactam biosynthesis - Nocardioides panacisoli
KEGG pathway npc00261
Class: Metabolism > Biosynthesis of other secondary metabolites
